Adenosylcobalamin biosynthesis in Mucilaginibacter frigoritolerans

Class: Cofactor biosynthesis. Proteins placed by automatic annotation (unreviewed entries).

Sub-pathway: adenosylcobalamin from cob(II)yrinate a,c-diamide
Step 2 of 7: corrinoid adenosyltransferase (EC 2.5.1.17). Genes: JN11_00488 (A0A562UHA4)
  2 cob(II)alamin + reduced [electron-transfer flavoprotein] + 2 ATP = 2 adenosylcob(III)alamin + 2 triphosphate + oxidized [electron-transfer flavoprotein] + 3 H(+) [RHEA:28671]
  2 cob(II)yrinate a,c diamide + reduced [electron-transfer flavoprotein] + 2 ATP = 2 adenosylcob(III)yrinate a,c-diamide + 2 triphosphate + oxidized [electron-transfer flavoprotein] + 3 H(+) [RHEA:11528]
Step 5 of 7: adenosylcobinamide-phosphate guanylyltransferase (EC 2.7.7.62); adenosylcobinamide kinase (EC 2.7.1.156). Genes: JN11_02153 (A0A562U4Y1)
  adenosylcob(III)inamide phosphate + GTP + H(+) = adenosylcob(III)inamide-GDP + diphosphate [RHEA:22712]
  adenosylcob(III)inamide + GTP = adenosylcob(III)inamide phosphate + GDP + H(+) [RHEA:15765]
  adenosylcob(III)inamide + ATP = adenosylcob(III)inamide phosphate + ADP + H(+) [RHEA:15769]
Step 7 of 7: adenosylcobinamide-GDP ribazoletransferase (EC 2.7.8.26). Genes: cobS (JN11_02148, A0A562U525)
  alpha-ribazole + adenosylcob(III)inamide-GDP = adenosylcob(III)alamin + GMP + H(+) [RHEA:16049]
  alpha-ribazole 5'-phosphate + adenosylcob(III)inamide-GDP = adenosylcob(III)alamin 5'-phosphate + GMP + H(+) [RHEA:23560]
